Molybdopterin biosynthesis in Polioptila caerulea

Class: Cofactor biosynthesis. Proteins placed by automatic annotation (unreviewed entries).

Member: molybdopterin molybdotransferase (EC 2.10.1.1); molybdopterin adenylyltransferase (EC 2.7.7.75). Genes: Gphn (POLCAE_R00436, A0A7K5DZ21)
  adenylyl-molybdopterin + molybdate = Mo-molybdopterin + AMP + H(+) [RHEA:35047]
  molybdopterin + ATP + H(+) = adenylyl-molybdopterin + diphosphate [RHEA:31331]
Other members. Genes: Mocs2_1 (POLCAE_R15033, A0A7K5E5K2), Mocs1_0 (POLCAE_R06333, A0A7K5ENG2)
